LPS core biosynthesis in Marinobacter oulmenensis

Class: Bacterial outer membrane biogenesis. Proteins placed by automatic annotation (unreviewed entries).

Member: lipid IVA 3-deoxy-D-manno-octulosonic acid transferase (EC 2.4.99.12). Genes: HNR38_002725 (A0A840UFH6)
  lipid IVA (E. coli) + CMP-3-deoxy-beta-D-manno-octulosonate = alpha-Kdo-(2->6)-lipid IVA (E. coli) + CMP + H(+) [RHEA:28066]
